Organism: Corynebacterium jeikeium K411. Proteins placed by automatic annotation (unreviewed entries).

Sub-pathway: chorismate from D-erythrose 4-phosphate and phosphoenolpyruvate
Step 1 of 7: 3-deoxy-7-phosphoheptulonate synthase (EC 2.5.1.54). Genes: aroG (jk0732, Q4JWB3)
  D-erythrose 4-phosphate + phosphoenolpyruvate + H2O = 7-phospho-2-dehydro-3-deoxy-D-arabino-heptonate + phosphate [RHEA:14717]
Step 3 of 7: 3-dehydroquinate dehydratase (EC 4.2.1.10). Genes: aroD (jk1030, Q4JVG3)
  3-dehydroquinate = 3-dehydroshikimate + H2O [RHEA:21096]
Step 6 of 7: 3-phosphoshikimate 1-carboxyvinyltransferase (EC 2.5.1.19). Genes: aroA (jk1625, Q4JTQ8)
  3-phosphoshikimate + phosphoenolpyruvate = 5-O-(1-carboxyvinyl)-3-phosphoshikimate + phosphate [RHEA:21256]

Not placed at a step:
Other members. Genes: aroE (jk1035, Q4JVF8)

Pathway: chorismate biosynthesis (metabolic intermediate biosynthesis) in Corynebacterium jeikeium K411.
